DNA damage response > nucleotide excision repair (NER) > global genome nucleotide excision repair (GG-NER) > DNA repair protein (XPC)
Utricularia gibba, MapMan bin assignment (PLAZA 5.0)

Identifier: 14.6.1.2
Parent bin: DNA damage response > nucleotide excision repair (NER) > global genome nucleotide excision repair (GG-NER)

Genes assigned to this bin (1):
- unitig_899.g14571
